Glycolysis in Mycobacterium decipiens

Class: Carbohydrate degradation. Proteins placed by automatic annotation (unreviewed entries).

Sub-pathway: D-glyceraldehyde 3-phosphate and glycerone phosphate from D-glucose
Step 2 of 4: glucose-6-phosphate isomerase (EC 5.3.1.9). Genes: pgi (B8W66_10715, A0A1X2LV42)
  alpha-D-glucose 6-phosphate = beta-D-fructose 6-phosphate [RHEA:11816]
Step 3 of 4: 6-phosphofructokinase (EC 2.7.1.11); tagatose-6-phosphate kinase (EC 2.7.1.144). Genes: pfkA (B8W66_23270, A0A1X2LN24)
  beta-D-fructose 6-phosphate + ATP = beta-D-fructose 1,6-bisphosphate + ADP + H(+) [RHEA:16109]
  D-tagatofuranose 6-phosphate + ATP = D-tagatofuranose 1,6-bisphosphate + ADP + H(+) [RHEA:12420]
Step 4 of 4: fructose-bisphosphate aldolase (EC 4.1.2.13). Genes: B8W66_04160 (A0A1X2LZT1)
  beta-D-fructose 1,6-bisphosphate = D-glyceraldehyde 3-phosphate + dihydroxyacetone phosphate [RHEA:14729]

Sub-pathway: D-glyceraldehyde 3-phosphate from glycerone phosphate
Step 1 of 1: triose-phosphate isomerase (EC 5.3.1.1). Genes: tpiA (B8W66_11525, A0A1X2LUU1)
  D-glyceraldehyde 3-phosphate = dihydroxyacetone phosphate [RHEA:18585]

Sub-pathway: pyruvate from D-glyceraldehyde 3-phosphate
Step 2 of 5: phosphoglycerate kinase (EC 2.7.2.3). Genes: pgk (B8W66_11530, A0A1X2LUZ6)
  (2R)-3-phosphoglycerate + ATP = (2R)-3-phospho-glyceroyl phosphate + ADP [RHEA:14801]
Step 3 of 5: phosphoglycerate mutase (2,3-diphosphoglycerate-dependent) (EC 5.4.2.11); phosphoglycerate mutase (2,3-diphosphoglycerate-independent) (EC 5.4.2.12). Genes: gpmA (B8W66_03490, A0A1X2LZJ2)
  (2R)-2-phosphoglycerate = (2R)-3-phosphoglycerate [RHEA:15901]
Step 4 of 5: phosphopyruvate hydratase (EC 4.2.1.11). Genes: eno (B8W66_11200, A0A1X2LVM3)
  (2R)-2-phosphoglycerate = phosphoenolpyruvate + H2O [RHEA:10164]
Step 5 of 5: pyruvate kinase (EC 2.7.1.40). Genes: B8W66_09425 (A0A1X2LXF4)
  pyruvate + ATP = phosphoenolpyruvate + ADP + H(+) [RHEA:18157]
